Fluorobenzoate degradation - Paraburkholderia aromaticivorans
KEGG pathway parb00364
Organism: Paraburkholderia aromaticivorans (Prokaryotes > Bacteria > Betaproteobacteria > Paraburkholderia)
The steps and any description are KEGG's general ones. This genome's genes are matched to them by orthology.
Class: Metabolism > Xenobiotics biodegradation and metabolism

[Reactions]
* Bromoxynil => 3,5-Dibromo-4-hydroxybenzamide. Bromoxynil + H2O <=> 3,5-Dibromo-4-hydroxybenzamide (R07780, EC 4.2.1.84). Catalysed by nitrile hydratase subunit alpha: nthA (CJU94_30830), nthA (CJU94_26475); nitrile hydratase subunit beta: nthB (CJU94_26480), nthB (CJU94_30835).
* 2-Fluorobenzoate => 2-Fluorocyclohexadiene-cis,cis-1,2-diol-1-carboxylate. 2-Fluorobenzoate + NADH + H+ + Oxygen <=> 2-Fluorocyclohexadiene-cis,cis-1,2-diol-1-carboxylate + NAD+ (R08100, EC 1.14.12.10). Catalysed by benzoate/toluate 1,2-dioxygenase subunit alpha: CJU94_35230, CJU94_37910; benzoate/toluate 1,2-dioxygenase subunit beta: benB (CJU94_35235); benzoate/toluate 1,2-dioxygenase reductase component: CJU94_35240.
* 2-Fluorobenzoate => 6-Fluorocyclohexadiene-cis,cis-1,2-diol-1-carboxylate. 2-Fluorobenzoate + NADH + H+ + Oxygen <=> 6-Fluorocyclohexadiene-cis,cis-1,2-diol-1-carboxylate + NAD+ (R08101, EC 1.14.12.10). Catalysed by benzoate/toluate 1,2-dioxygenase subunit alpha: CJU94_35230, CJU94_37910; benzoate/toluate 1,2-dioxygenase subunit beta: benB; benzoate/toluate 1,2-dioxygenase reductase component: CJU94_35240.
* 3-Fluorocatechol => 2-Fluoro-cis,cis-muconate. 3-Fluorocatechol + Oxygen <=> 2-Fluoro-cis,cis-muconate (R08114, EC 1.13.11.1). Catalysed by catechol 1,2-dioxygenase: catA (CJU94_35225), catA (CJU94_14575).
* 5-Fluoromuconolactone => 2-Maleylacetate. 5-Fluoromuconolactone + H2O <=> 2-Maleylacetate + Hydrofluoric acid (R08120, EC 3.1.1.45). Catalysed by carboxymethylenebutenolidase: CJU94_29510, CJU94_34125, CJU94_26675, CJU94_27925, CJU94_04580.
* 4-Fluorocatechol => 3-Fluoro-cis,cis-muconate. 4-Fluorocatechol + Oxygen <=> 3-Fluoro-cis,cis-muconate (R08115, EC 1.13.11.1). Catalysed by catechol 1,2-dioxygenase: catA.
* 3-Fluoro-cis,cis-muconate <=> 4-Fluoromuconolactone (R08116, EC 5.5.1.1). Catalysed by muconate cycloisomerase: CJU94_14570, CJU94_35215.
* 4-Fluoromuconolactone => 2-Maleylacetate. 4-Fluoromuconolactone + H2O <=> 2-Maleylacetate + Hydrofluoric acid (R08121, EC 3.1.1.45). Catalysed by carboxymethylenebutenolidase: CJU94_29510, CJU94_34125, CJU94_26675, CJU94_27925, CJU94_04580.
* 3-Fluorobenzoate => 3-Fluorocyclohexadiene-cis,cis-1,2-diol-1-carboxylate. 3-Fluorobenzoate + NADH + Oxygen + H+ <=> 3-Fluorocyclohexadiene-cis,cis-1,2-diol-1-carboxylate + NAD+ (R08108, EC 1.14.12.10). Catalysed by benzoate/toluate 1,2-dioxygenase subunit alpha: CJU94_35230, CJU94_37910; benzoate/toluate 1,2-dioxygenase subunit beta: benB; benzoate/toluate 1,2-dioxygenase reductase component: CJU94_35240.
* 3-Fluorocyclohexadiene-cis,cis-1,2-diol-1-carboxylate => 3-Fluorocatechol. 3-Fluorocyclohexadiene-cis,cis-1,2-diol-1-carboxylate + NAD+ <=> 3-Fluorocatechol + NADH + CO2 + H+ (R08111, EC 1.3.1.25). Catalysed by dihydroxycyclohexadiene carboxylate dehydrogenase: benD (CJU94_35245), benD (CJU94_37920).
* 3-Fluorobenzoate => 5-Fluorocyclohexadiene-cis,cis-1,2-diol-1-carboxylate. 3-Fluorobenzoate + NADH + H+ + Oxygen <=> 5-Fluorocyclohexadiene-cis,cis-1,2-diol-1-carboxylate + NAD+ (R08109, EC 1.14.12.10). Catalysed by benzoate/toluate 1,2-dioxygenase subunit alpha: CJU94_35230, CJU94_37910; benzoate/toluate 1,2-dioxygenase subunit beta: benB; benzoate/toluate 1,2-dioxygenase reductase component: CJU94_35240.
* 5-Fluorocyclohexadiene-cis,cis-1,2-diol-1-carboxylate => 4-Fluorocatechol. 5-Fluorocyclohexadiene-cis,cis-1,2-diol-1-carboxylate + NAD+ <=> 4-Fluorocatechol + NADH + CO2 + H+ (R08112, EC 1.3.1.25). Catalysed by dihydroxycyclohexadiene carboxylate dehydrogenase: benD.
* 4-Fluorobenzoate => 4-Fluorocyclohexadiene-cis,cis-1,2-diol-1-carboxylate. 4-Fluorobenzoate + NADH + H+ + Oxygen <=> 4-Fluorocyclohexadiene-cis,cis-1,2-diol-1-carboxylate + NAD+ (R08110, EC 1.14.12.10). Catalysed by benzoate/toluate 1,2-dioxygenase subunit alpha: CJU94_35230, CJU94_37910; benzoate/toluate 1,2-dioxygenase subunit beta: benB; benzoate/toluate 1,2-dioxygenase reductase component: CJU94_35240.
* 4-Fluorocyclohexadiene-cis,cis-1,2-diol-1-carboxylate => 4-Fluorocatechol. 4-Fluorocyclohexadiene-cis,cis-1,2-diol-1-carboxylate + NAD+ <=> 4-Fluorocatechol + NADH + CO2 + H+ (R08113, EC 1.3.1.25). Catalysed by dihydroxycyclohexadiene carboxylate dehydrogenase: benD.

[Compounds on the reference map, across all species]
Catechol; 2-Maleylacetate; 2-Chlorobenzoate; 2-Fluorobenzoate; 3-Fluorobenzoate; 4-Chlorobenzoate; 4-Fluorobenzoate; 4-Fluorobenzoyl-CoA; 4-Hydroxybenzoyl-CoA; 3,5-Dibromo-4-hydroxybenzoate; Bromoxynil; 4-Chlorobenzoyl-CoA; 2,4-Dichlorobenzoate; 2,4-Dichlorobenzoyl-CoA; Fluorobenzene; 3,5-Dibromo-4-hydroxybenzamide; 2,6-Dibromophenol; 2,6-Dibromohydroquinone; 2-Bromomaleylacetate; 3-Fluorocatechol; 4-Fluorocatechol; 3-Fluoro-cis,cis-muconate; 2-Fluoro-cis,cis-muconate; 4-Fluoromuconolactone; 5-Fluoromuconolactone; 3-Fluorocyclohexadiene-cis,cis-1,2-diol-1-carboxylate; 5-Fluorocyclohexadiene-cis,cis-1,2-diol-1-carboxylate; 4-Fluorocyclohexadiene-cis,cis-1,2-diol-1-carboxylate; 6-Fluorocyclohexadiene-cis,cis-1,2-diol-1-carboxylate; 2-Fluorocyclohexadiene-cis,cis-1,2-diol-1-carboxylate; 4-Fluorocyclohexadiene-cis,cis-1,2-diol; 1-Fluorocyclohexadiene-cis,cis-1,2-diol

[Related pathways]
* Benzoate degradation; Dioxin degradation
